# Carbon fixation pathways in prokaryotes - Ruficoccus sp. ZRK36
KEGG pathway rufi00720
Organism: Ruficoccus sp. ZRK36 (Prokaryotes > Bacteria > Verrucomicrobiota > Ruficoccus)
The steps and any description are KEGG's general ones. This genome's genes are matched to them by orthology.
Only part of this genome's gene assignments is listed here.
Class: Metabolism > Energy metabolism

Carbon fixation is an important pathway for autotrophs living in various environments. Plants and cyanobacteria fix CO2 as organic compounds using solar energy mainly by the reductive pentose phosphate cycle (also called Calvin cycle, Calvin-Benson cycle, or Calvin-Benson-Bassham cycle). There are, at least, five additional carbon fixation pathways known to exist in autotrophic bacteria and archaea, which differ in reducing compounds, energy source, and oxygen sensitivity of enzymes. (i) The reductive citric acid cycle (Arnon-Buchanan cycle) is found in microaerophiles and anaerobes, such as green sulfur bacteria. In one complete turn of this cycle, four molecules of CO2 are fixed by the enzymes that are sensitive to oxygen, resulting in the production of one molecule of oxaloacetate, which is itself an intermediate of the cycle. (ii) The reductive acetyl-CoA pathway (Wood-Ljungdahl pathway) is found in strictly anaerobic bacteria and archaea (Proteobacteria, Planctomycetes, Spirochaetes, and Euryarchaeota), some of which are methane-forming. A bifunctional enzyme, carbon monoxide dehydrogenase/acetyl-CoA synthase, catalyzes the reactions from CO2 to CO and from CO2 to a methyl group, and then to generate acetyl-CoA. (iii) The 3-hydroxypropionate bicycle is found in some green non-sulphur bacteria of the family Chloroflexaceae. In one complete turn of this bicycle, three molecules of bicarbonate are converted into one molecule of pyruvate. In addition, this bicycle provides the secondary benefit of useful intermediates for biosynthesis: acetyl-CoA, glyoxylate, and succinyl-CoA. (iv) The hydroxypropionate-hydroxybutyrate cycle is found in aerobic Crenarchaeota, Acidianus, Metallosphaera, and Sulfolobales. Some of the intermediates and the carboxylation reactions are the same as in the 3-hydroxypropionate bicycle. One complete turn of this cycle generates two molecules of acetyl-CoA, one of which is reutilized in the the cycle and the other is removed for cell material biosynthesis. (v) The dicarboxylate-hydroxybutyrate cycle was named after its intermediates: succinate (a kind of dicarboxylate) and hydroxybutyrate. This cycle has been found only in Ignicoccus hospitals, a strictly anaerobic hyperthermophilic archaea. Recent genome study suggests that this cycle may exist in Desulfurococcales (to which Ignicoccus belongs) and Thermoproteales (a taxon close to the origin of archaea). The first half of the cycle, from acetyl-CoA to succinate-CoA, corresponds to the reductive citric acid cycle and the latter half of the cycle, from succinate-CoA to two molecules of acetyl-CoA, corresponds to the hydroxypropionate-hydroxybutyrate cycle.

## Phosphate acetyltransferase-acetate kinase pathway, acetyl-CoA => acetate (module M00579, complete in this genome)
Step 1: Acetyl-CoA <=> Acetyl phosphate. Acetyl-CoA + Orthophosphate <=> CoA + Acetyl phosphate (R00230, EC 2.3.1.8). Catalysed by phosphate acetyltransferase: K0V07_00810; putative phosphotransacetylase: K0V07_15125.
Step 2: Acetyl phosphate <=> Acetate. ATP + Acetate <=> ADP + Acetyl phosphate (R00315, EC 2.7.2.1). Catalysed by acetate kinase: K0V07_15110.

## Reductive citrate cycle (Arnon-Buchanan cycle) (module M00173, partly present)
Step 1: Acetyl-CoA => Pyruvate. 2 Reduced ferredoxin + Acetyl-CoA + CO2 + 2 H+ <=> 2 Oxidized ferredoxin + Pyruvate + CoA (R01196, EC 1.2.7.1). Catalysed by pyruvate-ferredoxin/flavodoxin oxidoreductase: nifJ (K0V07_00715), nifJ (K0V07_13850). Alternatively: Pyruvate + CoA + Oxidized flavodoxin <=> Acetyl-CoA + CO2 + Reduced flavodoxin (R10866, EC 1.2.8.1). Catalysed by pyruvate-ferredoxin/flavodoxin oxidoreductase: nifJ.
Step 2: Pyruvate => Phosphoenolpyruvate. ATP + Pyruvate + Orthophosphate <=> AMP + Phosphoenolpyruvate + Diphosphate (R00206, EC 2.7.9.1). Catalysed by pyruvate, orthophosphate dikinase: ppdK (K0V07_07575).
Step 3: Phosphoenolpyruvate => Oxaloacetate. Reaction R00345.
* Alternative to steps 2-3: Pyruvate => Oxaloacetate. ATP + Pyruvate + HCO3- <=> ADP + Orthophosphate + Oxaloacetate (R00344, EC 6.4.1.1). Catalysed by pyruvate carboxylase subunit B: K0V07_15845.
Step 4: Oxaloacetate => (S)-Malate. (S)-Malate + NAD+ <=> Oxaloacetate + NADH + H+ (R00342, EC 1.1.1.37). Catalysed by malate dehydrogenase: K0V07_16180.
Step 5: (S)-Malate <=> Fumarate. (S)-Malate <=> Fumarate + H2O (R01082, EC 4.2.1.2). Catalysed by fumarate hydratase, class I: K0V07_07685; fumarate hydratase, class II: K0V07_10605.
Step 6: Fumarate <=> Succinate. Quinone + Succinate <=> Hydroquinone + Fumarate (R02164, EC 1.3.5.1). Catalysed by succinate dehydrogenase flavoprotein subunit: K0V07_10495; succinate dehydrogenase iron-sulfur subunit: K0V07_10500; succinate dehydrogenase cytochrome b subunit: K0V07_10490.
Step 7: Succinate => Succinyl-CoA. ATP + Succinate + CoA <=> ADP + Orthophosphate + Succinyl-CoA (R00405, EC 6.2.1.5). Catalysed by succinyl-CoA synthetase alpha subunit: sucD (K0V07_05480); succinyl-CoA synthetase beta subunit: sucC (K0V07_05485).
Step 8: Succinyl-CoA => 2-Oxoglutarate. Reaction R01197.
Step 9: 2-Oxoglutarate => Isocitrate. Isocitrate + NADP+ <=> 2-Oxoglutarate + CO2 + NADPH + H+ (R00267, EC 1.1.1.42). Catalysed by isocitrate dehydrogenase: icd (K0V07_11140).
Step 10: Isocitrate => cis-Aconitate. Isocitrate <=> cis-Aconitate + H2O (R01900, EC 4.2.1.3). Catalysed by aconitate hydratase: acnA (K0V07_02510).
Step 11: cis-Aconitate => Citrate. Citrate <=> cis-Aconitate + H2O (R01325, EC 4.2.1.3). Catalysed by aconitate hydratase: acnA.
Step 12: Citrate => (3S)-Citryl-CoA. Reaction R01322.
Step 13: (3S)-Citryl-CoA => Oxaloacetate + Acetyl-CoA. Reaction R00354.

## Further reactions
* Acetyl-CoA => Malonyl-CoA. ATP + Acetyl-CoA + HCO3- <=> ADP + Orthophosphate + Malonyl-CoA (R00742, EC 6.4.1.2). Catalysed by acetyl-CoA carboxylase, biotin carboxylase subunit: accC (K0V07_04845); acetyl-CoA carboxylase carboxyl transferase subunit alpha: K0V07_05880; acetyl-CoA carboxylase carboxyl transferase subunit beta: accD (K0V07_06380); acetyl-CoA carboxylase biotin carboxyl carrier protein: accB (K0V07_04840).
* (S)-Methylmalonyl-CoA => (R)-Methylmalonyl-CoA. (R)-Methylmalonyl-CoA <=> (S)-Methylmalonyl-CoA (R02765, EC 5.1.99.1). Catalysed by methylmalonyl-CoA/ethylmalonyl-CoA epimerase: mce (K0V07_15820).
* (R)-Methylmalonyl-CoA <=> Succinyl-CoA (R00833, EC 5.4.99.2). Catalysed by methylmalonyl-CoA mutase: K0V07_15825, scpA (K0V07_15830).
* 5,10-Methylenetetrahydrofolate => 5-Methyltetrahydrofolate. 5-Methyltetrahydrofolate + NAD+ <=> 5,10-Methylenetetrahydrofolate + NADH + H+ (R07168, EC 1.5.1.54). Catalysed by methylenetetrahydrofolate reductase (NADH): metF (K0V07_02575).
* Acetate => Acetyl-CoA. ATP + Acetate + CoA <=> AMP + Diphosphate + Acetyl-CoA (R00235, EC 6.2.1.1). Catalysed by acetyl-CoA synthetase: acs (K0V07_15595).

## Modules complete in this genome
* Phosphate acetyltransferase-acetate kinase pathway, acetyl-CoA => acetate (M00579)
